Organism: Pluvianellus socialis. Proteins placed by automatic annotation (unreviewed entries).

Other members. Genes: Papss2 (PLUSOC_R09539, A0A7L3D7U2), Papss1 (PLUSOC_R13568, A0A7L3DIJ6)

Pathway: sulfate assimilation (sulfur metabolism) in Pluvianellus socialis.
